Pathway: Biosynthesis of vancomycin group antibiotics - Nocardia iowensis
KEGG pathway nie01055
Organism: Nocardia iowensis (Prokaryotes > Bacteria > Actinomycetota > Nocardia)
The steps and any description are KEGG's general ones. This genome's genes are matched to them by orthology.
Class: Metabolism > Metabolism of terpenoids and polyketides

Reactions
  dTDP-glucose => dTDP-4-oxo-6-deoxy-D-glucose. dTDP-glucose <=> dTDP-4-oxo-6-deoxy-D-glucose + H2O (R06513, EC 4.2.1.46). Catalysed by dTDP-glucose 4,6-dehydratase: rfbB (KV110_00860), rfbB (KV110_17830).
  dTDP-4-oxo-6-deoxy-D-glucose => dTDP-3,4-dioxo-2,6-dideoxy-D-glucose. dTDP-4-oxo-6-deoxy-D-glucose <=> dTDP-3,4-dioxo-2,6-dideoxy-D-glucose + H2O (R05518, EC 4.2.1.159). Catalysed by dTDP-4-dehydro-6-deoxy-alpha-D-glucopyranose 2,3-dehydratase: KV110_14290, KV110_35800.
  dTDP-3,4-dioxo-2,6-dideoxy-D-glucose => dTDP-3-amino-2,3,6-trideoxy-4-keto-D-glucose. dTDP-3,4-dioxo-2,6-dideoxy-D-glucose + L-Glutamate <=> dTDP-3-amino-2,3,6-trideoxy-4-keto-D-glucose + 2-Oxoglutarate (R06631, EC 2.6.1.-). Catalysed by dTDP-3-amino-2,3,6-trideoxy-4-keto-D-glucose/dTDP-3-amino-3,4,6-trideoxy-alpha-D-glucose/dTDP-2,6-dideoxy-D-kanosamine transaminase: KV110_35795.
  dTDP-3-amino-2,3,6-trideoxy-4-keto-D-glucose => dTDP-3-amino-2,3,6-trideoxy-C-methyl-D-erythro-hexopyranos-4-ulose. dTDP-3-amino-2,3,6-trideoxy-4-keto-D-glucose + S-Adenosyl-L-methionine <=> dTDP-3-amino-2,3,6-trideoxy-C-methyl-D-erythro-hexopyranos-4-ulose + S-Adenosyl-L-homocysteine (R06627). Catalysed by methylation protein EvaC: KV110_35780.
  dTDP-3-amino-2,3,6-trideoxy-C-methyl-D-erythro-hexopyranos-4-ulose <=> dTDP-L-4-oxovancosamine (R06628, EC 5.1.3.-). Catalysed by 5-epimerase: KV110_35790.
  Malonyl-CoA => 3,5-Dihydroxyphenylacetyl-CoA. 4 Malonyl-CoA <=> 3,5-Dihydroxyphenylacetyl-CoA + 3 CoA + 4 CO2 + H2O (R06625, EC 2.3.1.246). Catalysed by 3,5-dihydroxyphenylacetyl-CoA synthase: KV110_15715; isomerase DpgB: KV110_15720; dehydration protein DpgD: KV110_15730.
  3,5-Dihydroxyphenylacetyl-CoA => 3,5-Dihydroxyphenylglyoxylate. 3,5-Dihydroxyphenylacetyl-CoA + Oxygen <=> 3,5-Dihydroxyphenylglyoxylate + CoA (R06624, EC 1.13.11.80). Catalysed by (3,5-dihydroxyphenyl)acetyl-CoA 1,2-dioxygenase: KV110_15725.
